Methionine Metabolism in Ruminobacter amylophilus DSM 1361
Subsystem of EMBL GEMs Ruminobacter amylophilus DSM 1361, a genome-scale metabolic model of Ruminobacter amylophilus DSM 1361. It holds 17 reactions and 14 genes.
The model file names no subsystems; reactions are grouped by the subsystem or pathway that their identifiers have in BiGG, VMH, KEGG or MetaCyc, so a group may be only a fragment of its pathway.

reaction | equation | compartment | EC | gene rule | PMID
Homoserine O trans acetylase | Acetyl-CoA + L-Homoserine <-> CoA + O Acetyl L homoserine | cytosol | 2.3.1.31 | WP_031578430.1 | -
O acetylhomoserine  thiol  lyase | Hydrogen sulfide + O Acetyl L homoserine -> Acetate + H+ + L-Homocysteine | cytosol | 2.5.1.49 | WP_031578430.1 or WP_031578496.1 or WP_093142514.1 | -
Adenosylhomocysteinase | S-Adenosyl-L-homocysteine + H2O <-> Adenosine + L-Homocysteine | cytosol | 3.3.1.1 | - | -
Cystathionine beta synthase | L-Homocysteine + L-Serine -> L-Cystathionine + H2O | cytosol | 4.2.1.22 | WP_093142945.1 | -
Cystathionine g lyase | L-Cystathionine + H2O -> 2-Oxobutanoate + L-Cysteine + Ammonium | cytosol | 4.4.1.1 | WP_093142943.1 | -
O-succinylhomoserine lyase (L-cysteine) | L-Cysteine + O-Succinyl-L-homoserine -> L-Cystathionine + H+ + Succinate | cytosol | 2.5.1.48 | WP_031578430.1 | -
Cystathionine b-lyase | L-Cystathionine + H2O -> L-Homocysteine + Ammonium + Pyruvate | cytosol | 4.4.1.8 | WP_093140703.1 or WP_093142273.1 | -
Methionine synthase | 5-Methyltetrahydrofolate + L-Homocysteine -> H+ + L-Methionine + 5,6,7,8-Tetrahydrofolate | cytosol | 2.1.1.13 | WP_093141348.1 or WP_093143375.1 | -
Methionine adenosyltransferase | ATP + H2O + L-Methionine -> S-Adenosyl-L-methionine + Phosphate + Diphosphate | cytosol | 2.5.1.6 | WP_031578331.1 or WP_093141948.1 | -
Cytosine 5 methyltransferase | S-Adenosyl-L-methionine + Cytosine <-> S-Adenosyl-L-homocysteine + H+ + 5-Methylcytosine | cytosol | 2.1.1.37 | - | -
S-adenosylhomocysteine nucleosidase | S-Adenosyl-L-homocysteine + H2O -> Adenine + S-Ribosyl-L-homocysteine | cytosol | 3.2.2.9 | WP_051621804.1 | -
S-ribosylhomocysteine cleavage enzyme | S-Ribosyl-L-homocysteine -> 4,5-dihydroxy-2,3-pentanedione + L-Homocysteine | cytosol | 4.4.1.21 | WP_031579924.1 | -
4,5-dihydroxy-2,3-pentanedione cyclization (spontaneous) | 4,5-dihydroxy-2,3-pentanedione -> (2R,4S)-2-methyl-2,4-dihydroxydihydrofuran-3-one | cytosol | - | none (spontaneous) | -
(2R,4S)-2-methyl-2,3,3,4-tetrahydroxytetrahydrofuran synthesis (spontaneous) | H2O + (2R,4S)-2-methyl-2,4-dihydroxydihydrofuran-3-one -> (2R,4S)-2-methyl-2,3,3,4-tetrahydroxytetrahydrofuran | cytosol | - | none (spontaneous) | -
METS | 5-Methyltetrahydrofolate + L-Homocysteine -> L-Methionine + 5,6,7,8-Tetrahydrofolate | cytosol | 2.1.1.13 | WP_093141348.1 or WP_093143375.1 | -
Homoserine O-succinyltransferase | L-Homoserine + Succinyl-CoA -> CoA + O-Succinyl-L-homoserine | cytosol | 2.3.1.46 | WP_031579930.1 | -
O-succinylhomoserine lyase (H2S) | Hydrogen sulfide + O-Succinyl-L-homoserine -> H+ + L-Homocysteine + Succinate | cytosol | 2.5.1.48 | WP_031578430.1 | -